Pathway: pyruvate carboxylase deficiency pathway
Species: Heterocephalus glaber
Database: Rat Genome Database Pathway Ontology annotations
Description: An autosomal recessive metabolic disorder resulting from impaired pyruvate metabolism. An absent or decreased activity of pyruvate carboxylase results in an altered pyruvate pathway.
Identifier: PW:0001775
Synonyms: pyruvate carboxylase deficiency disease pathway
Parent terms: is a inborn error of pyruvate metabolism pathway
Evidence codes: ISO sequence orthology

Genes annotated directly: ISO from SMPDB (5):
Aars1, Aars2, Agxt, Gpt, Pc
